D-alanine biosynthesis in Deinococcus hopiensis KR-140

Class: Amino-acid biosynthesis. Proteins placed by automatic annotation (unreviewed entries).

Sub-pathway: D-alanine from L-alanine
Step 1 of 1: alanine racemase (EC 5.1.1.1). Genes: SAMN00790413_01326 (A0A1W1VEQ8)
  L-alanine = D-alanine [RHEA:20249]
